Clusters of the STRING functional association network
Organism: Juglans regia

Mostly uncharacterized, incl. Protein of unknown function (DUF724), and PGG domain: LOC108981955, LOC108982042, LOC108982791, LOC108983059, LOC108983121, LOC108987658, LOC108992737, LOC108992735, LOC108992751, LOC108993698, LOC108995336, LOC108995335, LOC108996474, LOC108997656, LOC108997674, LOC109000258, LOC109000987, LOC109002058, LOC109002087, LOC109004139, LOC109004789, LOC109004947, LOC109007602, LOC109007867, LOC109010592, LOC109011488, LOC109014374, LOC109014501, LOC109016567, LOC109018080, LOC109018146, LOC109018707
Mostly uncharacterized, incl. Protein of unknown function (DUF724), and F-box associated domain: LOC108982042, LOC108982791, LOC108983059, LOC108983121, LOC108987658, LOC108992737, LOC108992735, LOC108992751, LOC108993698, LOC108995336, LOC108995335, LOC108997674, LOC109000987, LOC109002058, LOC109002087, LOC109004139, LOC109004947, LOC109007602, LOC109011488, LOC109014374, LOC109016567
Mixed, incl. Protein of unknown function (DUF724), and F-box associated domain: LOC108982042, LOC108982791, LOC108987658, LOC108992737, LOC108992735, LOC108992751, LOC108993698, LOC108995336, LOC108995335, LOC109000987, LOC109002058, LOC109002087, LOC109004139, LOC109007602, LOC109014374, LOC109016567
Post-translational protein targeting to membrane, translocation, and Protein translocase SecE domain superfamily: LOC108990040, LOC108990556, LOC108994290, LOC108998739, LOC108998888, LOC109005635, LOC109005819, LOC109010040, LOC109011334, LOC109011536, LOC109011539, LOC109012060, LOC109015981
Mixed, incl. Protein of unknown function (DUF724), and F-box associated domain: LOC108982042, LOC108982791, LOC108987658, LOC108992735, LOC108992751, LOC108993698, LOC108995336, LOC108995335, LOC109000987, LOC109014374
Mixed, incl. Protein of unknown function DUF724, and F-box associated domain, type 3: LOC108982042, LOC108982791, LOC108995335, LOC109000987, LOC109014374
Translocon complex, and Protein translocase SecE domain superfamily: LOC108990040, LOC108994290, LOC108998888, LOC109005819, LOC109012060, LOC109015981
Mostly uncharacterized, incl. tRNA (Uracil-5-)-methyltransferase, and Basic helix-loop-helix (bHLH) transcription factors ALC-like, plant: LOC108981955, LOC108996474, LOC108997656, LOC109000258, LOC109004789, LOC109007867, LOC109010592, LOC109014501, LOC109018080, LOC109018146, LOC109018707
Mixed, incl. Double-stranded RNA binding motif, and Dimerisation domain: LOC108981955, LOC108997656, LOC109000258, LOC109007867, LOC109018707
Mixed, incl. mRNA stabilization, and Glycosyl transferase family group 2: LOC108984905, LOC108993735, LOC109003908, LOC109014231, LOC109017091
SAM dependent carboxyl methyltransferase, and Thaumatin, conserved site: LOC108982108, LOC108983147, LOC108995258, LOC108997738, LOC109018916
Mixed, incl. Harbinger transposase-derived nuclease domain, and DYW family of nucleic acid deaminases: LOC108981734, LOC108985564, LOC108987239, LOC108993004, LOC108993030, LOC108994950, LOC108998089, LOC109001551, LOC109003036, LOC109003069, LOC109008883, LOC109009966, LOC109018053, LOC109018471, LOC109018913
Mixed, incl. Harbinger transposase-derived nuclease domain: LOC108994950, LOC108998089, LOC109003036, LOC109008883, LOC109009966, LOC109018053, LOC109018913
Mixed, incl. Harbinger transposase-derived nuclease domain: LOC108981734, LOC108985564, LOC108987239, LOC108993004, LOC108993030, LOC109018471
Mostly uncharacterized, incl. Group II intron splicing, and MCAfunc domain: LOC108979884, LOC108981726, LOC108982396, LOC108982762, LOC108983302, LOC108983304, LOC108983438, LOC108983704, LOC108985099, LOC108985991, LOC108986089, LOC108986611, LOC108989478, LOC108989734, LOC108990537, LOC108991447, LOC108991872, LOC108992310, LOC108992855, LOC108992861, LOC108992885, LOC108993768, LOC108994088, LOC108994940, LOC108997643, LOC108997692, LOC108998579, LOC108998786, LOC109000694, LOC109001948, LOC109001972, LOC109002480, LOC109002831, LOC109003993, LOC109004051, LOC109004054, LOC109004799, LOC109004809, LOC109005030, LOC109005433, LOC109006342, LOC109006568, LOC109006840, LOC109009489, LOC109009926, LOC109010915, LOC109011184, LOC109012066, LOC109012127, LOC109012536, LOC109012682, LOC109013339, LOC109013683, LOC109015216, LOC109015294, LOC109016834, LOC109017659, LOC109018408
Mostly uncharacterized, incl. MCAfunc domain, and Munc13 homology 1: LOC108979884, LOC108981726, LOC108982762, LOC108983302, LOC108983304, LOC108983438, LOC108983704, LOC108985099, LOC108985991, LOC108986089, LOC108986611, LOC108989478, LOC108990537, LOC108991872, LOC108992861, LOC108992885, LOC108993768, LOC108994940, LOC108997692, LOC109000694, LOC109001972, LOC109002831, LOC109004051, LOC109004809, LOC109005030, LOC109006342, LOC109006568, LOC109006840, LOC109009489, LOC109010915, LOC109011184, LOC109012066, LOC109012127, LOC109012682, LOC109013683, LOC109016834, LOC109017659, LOC109018408
Mostly uncharacterized, incl. MCAfunc domain, and Group II intron splicing: LOC108981726, LOC108982762, LOC108983302, LOC108983304, LOC108983438, LOC108983704, LOC108985099, LOC108986089, LOC108990537, LOC108992861, LOC108992885, LOC108993768, LOC108994940, LOC108997692, LOC109000694, LOC109001972, LOC109002831, LOC109004809, LOC109005030, LOC109006342, LOC109006840, LOC109009489, LOC109010915, LOC109011184, LOC109012066, LOC109012127, LOC109012682, LOC109017659, LOC109018408
Mixed, incl. MCAfunc domain, and Positive regulation of cell growth: LOC108981726, LOC108983302, LOC108983438, LOC108983704, LOC108985099, LOC108986089, LOC108990537, LOC108992885, LOC108997692, LOC109002831, LOC109006342, LOC109006840, LOC109012066, LOC109012682, LOC109018408
Mixed, incl. Dormancy/auxin associated protein, and Positive regulation of cell growth: LOC108983302, LOC108985099, LOC108992885, LOC109002831, LOC109006342, LOC109006840
Mixed, incl. MCAfunc domain, and Ferric iron binding: LOC108981726, LOC108983438, LOC108983704, LOC108986089, LOC108997692, LOC109018408
Mixed, incl. Protein THYLAKOID ASSEMBLY 8-like, and Intron splicing facilitator CRS1/CFM2/CFM3: LOC108982762, LOC108992861, LOC109000694, LOC109005030, LOC109009489, LOC109011184, LOC109012127
Mixed, incl. Sorting nexin 2A/B, and Photosystem II Pbs27: LOC108985991, LOC108986611, LOC108989478, LOC108991872, LOC109013683, LOC109016834
Mostly uncharacterized, incl. Transcription factor IBH1-like, and Transcription factor bHLH11/121: LOC108982396, LOC108989734, LOC108991447, LOC108992310, LOC108992855, LOC108997643, LOC108998786, LOC109001948, LOC109002480, LOC109003993, LOC109004054, LOC109004799, LOC109005433, LOC109009926, LOC109012536, LOC109013339, LOC109015294
Mixed, incl. Protein of unknown function DUF936, plant, and Transcription factor IBH1-like, bHLH domain: LOC108982396, LOC108991447, LOC108992310, LOC108992855, LOC108998786, LOC109001948, LOC109009926, LOC109012536, LOC109013339, LOC109015294
Mixed, incl. Transcription factor IBH1-like, bHLH domain, and Weak chloroplast movement under blue light: LOC108992310, LOC108998786, LOC109009926, LOC109012536, LOC109015294
Mixed, incl. Dormancy/auxin associated protein, and Zinc finger protein 3-like: LOC108989734, LOC109002480, LOC109003993, LOC109004799, LOC109005433
Mixed, incl. Transmembrane protein DDB_G0292058-like, and Protein of unknown function DUF760: LOC108986543, LOC108996651, LOC109002283, LOC109007040, LOC109008220, LOC109014195
Mixed, incl. Cleavage inducing molecular chaperone, and Coatomer subunit zeta: LOC108979474, LOC108979810, LOC108982291, LOC108985151, LOC108994797, LOC109003115, LOC109004314, LOC109007038, LOC109009461, LOC109010160, LOC109012372
Mixed, incl. Cleavage inducing molecular chaperone, and F-box only protein FBXO9/FBXO48: LOC108979474, LOC108994797, LOC109004314, LOC109009461, LOC109010160, LOC109012372
Mixed, incl. Cleavage inducing molecular chaperone, and Coatomer subunit zeta: LOC108979810, LOC108982291, LOC108985151, LOC109003115, LOC109007038
Mostly uncharacterized, incl. Domain of unknown function DUF1221, and WEB family: LOC108983683, LOC108984099, LOC108986760, LOC108988002, LOC108989143, LOC108990018, LOC108991384, LOC108994127, LOC108994873, LOC108994878, LOC108994880, LOC108995474, LOC108997041, LOC108997096, LOC108999521, LOC109002221, LOC109003975, LOC109004105, LOC109004619, LOC109004969, LOC109004970, LOC109004986, LOC109005319, LOC109005429, LOC109005926, LOC109010164, LOC109011945, LOC109012950, LOC109013064, LOC109013272, LOC109015934, LOC109019256, LOC109019907, LOC109020192, LOC109021156, LOC109021588
Mostly uncharacterized, incl. Domain of unknown function DUF1221, and WEB family: LOC108984099, LOC108988002, LOC108989143, LOC108990018, LOC108991384, LOC108994127, LOC108994873, LOC108994878, LOC108994880, LOC108995474, LOC108997096, LOC109002221, LOC109004105, LOC109004619, LOC109004969, LOC109004986, LOC109005319, LOC109005429, LOC109005926, LOC109010164, LOC109011945, LOC109013064, LOC109013272, LOC109015934, LOC109019256, LOC109021156
Mixed, incl. Domain of unknown function DUF1221, and WEB family: LOC108984099, LOC108989143, LOC108990018, LOC108991384, LOC108994873, LOC108994880, LOC108995474, LOC108997096, LOC109004969, LOC109004986, LOC109005319, LOC109005429, LOC109005926, LOC109010164, LOC109011945, LOC109013064, LOC109015934, LOC109019256, LOC109021156
Mixed, incl. WEB family, and Transcription factor bHLH11/121: LOC108990018, LOC108991384, LOC108994880, LOC108997096, LOC109004969, LOC109005319, LOC109005429, LOC109010164, LOC109011945, LOC109013064, LOC109019256
Mixed, incl. WEB family, and WRC domain: LOC108994880, LOC108997096, LOC109005429, LOC109011945, LOC109013064, LOC109019256
Endoplasmic reticulum calcium ion homeostasis, and Transmembrane protein 147: LOC108982286, LOC108982718, LOC108987224, LOC108988925, LOC108991745, LOC108992978, LOC109002662, LOC109005168, LOC109010292, LOC109010537, LOC109011469, LOC109014034, LOC109015664
Mixed, incl. Protein of unknown function DUF761, plant, and PADRE domain: LOC108988002, LOC108994127, LOC108994878, LOC109004105, LOC109004619
Endoplasmic reticulum calcium ion homeostasis, and Transmembrane protein 147: LOC108982286, LOC108987224, LOC108988925, LOC108991745, LOC109005168, LOC109010292, LOC109011469, LOC109014034
Mixed, incl. Protein of unknown function DUF1645, plant, and Peptidyl-threonine modification: LOC108983683, LOC108986760, LOC109012950, LOC109019907, LOC109020192, LOC109021588
Mostly uncharacterized, incl. Male germ cell nucleus, and Constitutive expression of pathogenesis-related genes 5: LOC108979350, LOC108979703, LOC108979877, LOC108979901, LOC108980445, LOC108981227, LOC108981595, LOC108982300, LOC108982875, LOC108984847, LOC108986549, LOC108990493, LOC108991830, LOC108994012, LOC108995915, LOC108999561, LOC108999677, LOC108999673, LOC109000631, LOC109002556, LOC109002725, LOC109004352, LOC109004354, LOC109004586, LOC109004979, LOC109004980, LOC109006080, LOC109006323, LOC109007096, LOC109009661, LOC109011252, LOC109012776, LOC109014791
